Lipoprotein biosynthesis (signal peptide cleavage) in Albidovulum inexpectatum

Class: Protein modification. Proteins placed by automatic annotation (unreviewed entries).

Other members. Genes: lspA (LV82_00516, A0A2S5JMF0)
